Organism: Paenibacillus etheri. Proteins placed by automatic annotation (unreviewed entries).

Sub-pathway: NH(3) and pyruvate from L-alanine
Step 1 of 1: alanine dehydrogenase (EC 1.4.1.1). Genes: UQ64_01240 (A0A0W1AR38)
  L-alanine + NAD(+) + H2O = pyruvate + NH4(+) + NADH + H(+) [RHEA:18405]

Pathway: L-alanine degradation via dehydrogenase pathway (amino-acid degradation) in Paenibacillus etheri.
